Photosynthesis > photophosphorylation > chlororespiration > NADH dehydrogenase-like (NDH) complex > lumen subcomplex L
Malus domestica, MapMan bin assignment (PLAZA 5.0)

Identifier: 1.1.8.1.4
Parent bin: Photosynthesis > photophosphorylation > chlororespiration > NADH dehydrogenase-like (NDH) complex
Child terms with annotated genes: Photosynthesis > photophosphorylation > chlororespiration > NADH dehydrogenase-like (NDH) complex > lumen subcomplex L > component PnsL1 (2); Photosynthesis > photophosphorylation > chlororespiration > NADH dehydrogenase-like (NDH) complex > lumen subcomplex L > component PnsL2/PQL1 (2); Photosynthesis > photophosphorylation > chlororespiration > NADH dehydrogenase-like (NDH) complex > lumen subcomplex L > component PnsL3/PQL2 (2); Photosynthesis > photophosphorylation > chlororespiration > NADH dehydrogenase-like (NDH) complex > lumen subcomplex L > component PnsL4 (1); Photosynthesis > photophosphorylation > chlororespiration > NADH dehydrogenase-like (NDH) complex > lumen subcomplex L > component PnsL5 (2)

Photosynthesis > photophosphorylation > chlororespiration > NADH dehydrogenase-like (NDH) complex > lumen subcomplex L > component PnsL1 (2):
- MD01G1121500
- MD07G1191200

Photosynthesis > photophosphorylation > chlororespiration > NADH dehydrogenase-like (NDH) complex > lumen subcomplex L > component PnsL2/PQL1 (2):
- MD13G1069500
- MD16G1069900

Photosynthesis > photophosphorylation > chlororespiration > NADH dehydrogenase-like (NDH) complex > lumen subcomplex L > component PnsL3/PQL2 (2):
MD03G1212800, MD11G1227900

Photosynthesis > photophosphorylation > chlororespiration > NADH dehydrogenase-like (NDH) complex > lumen subcomplex L > component PnsL4 (1):
- MD15G1328100

Photosynthesis > photophosphorylation > chlororespiration > NADH dehydrogenase-like (NDH) complex > lumen subcomplex L > component PnsL5 (2):
- MD13G1123100
- MD16G1123800
